Trehalose biosynthesis in Kocuria soli

Class: Glycan biosynthesis. Proteins placed by automatic annotation (unreviewed entries).

Member: trehalose-phosphatase (EC 3.1.3.12). Genes: otsB (EDL96_13190, A0A3N3ZLV0)
  alpha,alpha-trehalose 6-phosphate + H2O = alpha,alpha-trehalose + phosphate [RHEA:23420]
Other members. Genes: treZ (EDL96_06230, A0A3N3ZUI5)
